Organism: Staphylococcus pragensis. Proteins placed by automatic annotation (unreviewed entries).

Member: preQ1 synthase (EC 1.7.1.13). Genes: queF (E2558_00675, A0A4Z1BZN7)
  7-aminomethyl-7-carbaguanine + 2 NADP(+) = 7-cyano-7-carbaguanine + 2 NADPH + 3 H(+) [RHEA:13409]
Member: tRNA-guanosine(34) preQ1 transglycosylase (EC 2.4.2.29). Genes: tgt (E2558_04730, A0A4Z1BIE8)
  7-aminomethyl-7-carbaguanine + guanosine(34) in tRNA = 7-aminomethyl-7-carbaguanosine(34) in tRNA + guanine [RHEA:24104]
Member: S-adenosylmethionine:tRNA ribosyltransferase-isomerase (EC 2.4.99.17). Genes: queA (E2558_04735, A0A4Z1B597)
  7-aminomethyl-7-carbaguanosine(34) in tRNA + S-adenosyl-L-methionine = epoxyqueuosine(34) in tRNA + adenine + L-methionine + 2 H(+) [RHEA:32155]
Member: epoxyqueuosine reductase (EC 1.17.99.6). Genes: queG (E2558_05620, A0A4Z1BNL5)
  epoxyqueuosine(34) in tRNA + AH2 = queuosine(34) in tRNA + A + H2O [RHEA:32159]

Pathway: tRNA-queuosine biosynthesis (trna modification) in Staphylococcus pragensis.
